Organism: Pandoraea bronchicola. Proteins placed by automatic annotation (unreviewed entries).

Sub-pathway: (S)-tetrahydrodipicolinate from L-aspartate
Step 1 of 4: aspartate kinase (EC 2.7.2.4). Genes: PBR20603_01887 (A0A5E5BRJ3)
  L-aspartate + ATP = 4-phospho-L-aspartate + ADP [RHEA:23776]
Step 2 of 4: aspartate-semialdehyde dehydrogenase (EC 1.2.1.11). Genes: asd (PBR20603_01851, A0A5E5BUB7)
  L-aspartate 4-semialdehyde + phosphate + NADP(+) = 4-phospho-L-aspartate + NADPH + H(+) [RHEA:24284]
Step 3 of 4: 4-hydroxy-tetrahydrodipicolinate synthase (EC 4.3.3.7). Genes: dapA (PBR20603_01789, A0A5E5BPQ8), dapA (PBR20603_02147, A0A5E5BS08), dapA (PBR20603_03152, A0A5E5BV61)
  L-aspartate 4-semialdehyde + pyruvate = (2S,4S)-4-hydroxy-2,3,4,5-tetrahydrodipicolinate + H2O + H(+) [RHEA:34171]
Step 4 of 4: 4-hydroxy-tetrahydrodipicolinate reductase (EC 1.17.1.8). Genes: dapB (PBR20603_03732, A0A5E5BVC9)
  (S)-2,3,4,5-tetrahydrodipicolinate + NADP(+) + H2O = (2S,4S)-4-hydroxy-2,3,4,5-tetrahydrodipicolinate + NADPH + H(+) [RHEA:35331]
  (S)-2,3,4,5-tetrahydrodipicolinate + NAD(+) + H2O = (2S,4S)-4-hydroxy-2,3,4,5-tetrahydrodipicolinate + NADH + H(+) [RHEA:35323]

Sub-pathway: LL-2,6-diaminopimelate from (S)-tetrahydrodipicolinate (succinylase route)
Step 1 of 3: 2,3,4,5-tetrahydropyridine-2,6-dicarboxylate N-succinyltransferase (EC 2.3.1.117). Genes: dapD (PBR20603_03561, A0A5E5BUW1)
  (S)-2,3,4,5-tetrahydrodipicolinate + succinyl-CoA + H2O = (S)-2-succinylamino-6-oxoheptanedioate + CoA [RHEA:17325]
Step 3 of 3: succinyl-diaminopimelate desuccinylase (EC 3.5.1.18). Genes: dapE (PBR20603_03559, A0A5E5BW48)
  N-succinyl-(2S,6S)-2,6-diaminopimelate + H2O = (2S,6S)-2,6-diaminopimelate + succinate [RHEA:22608]

Sub-pathway: DL-2,6-diaminopimelate from LL-2,6-diaminopimelate
Step 1 of 1: diaminopimelate epimerase (EC 5.1.1.7). Genes: dapF (PBR20603_00607, A0A5E5BN10)
  (2S,6S)-2,6-diaminopimelate = meso-2,6-diaminopimelate [RHEA:15393]

Sub-pathway: L-lysine from DL-2,6-diaminopimelate
Step 1 of 1: diaminopimelate decarboxylase (EC 4.1.1.20). Genes: lysA (PBR20603_03916, A0A5E5BXU7)
  meso-2,6-diaminopimelate + H(+) = L-lysine + CO2 [RHEA:15101]

Pathway: L-lysine biosynthesis via DAP pathway (amino-acid biosynthesis) in Pandoraea bronchicola.
